A KEGG organism pathway
Organism: Dactylosporangium vinaceum NRRL B-16297 (Prokaryotes > Bacteria > Actinomycetota > Dactylosporangium)
The steps and any description are KEGG's general ones. This genome's genes are matched to them by orthology.

Reaction sequence 1
Step 1: D-Galactose <=> alpha-D-Galactose (R10619, EC 5.1.3.3). Catalysed by aldose 1-epimerase: Dvina_50590.
Step 2: alpha-D-Galactose => alpha-D-Galactose 1-phosphate. ATP + alpha-D-Galactose <=> ADP + alpha-D-Galactose 1-phosphate (R01092, EC 2.7.1.6). Catalysed by galactokinase: galK (Dvina_45545).
Step 3: alpha-D-Galactose 1-phosphate + UDP-glucose <=> UDP-alpha-D-galactose + D-Glucose 1-phosphate. UDP-glucose + alpha-D-Galactose 1-phosphate <=> D-Glucose 1-phosphate + UDP-alpha-D-galactose (R00955, EC 2.7.7.12). Catalysed by UDPglucose--hexose-1-phosphate uridylyltransferase: galT (Dvina_45540).
Step 4: UDP-alpha-D-galactose <=> UDP-glucose. UDP-glucose <=> UDP-alpha-D-galactose (R00291, EC 5.1.3.2). Catalysed by UDP-glucose 4-epimerase: Dvina_03720, galE (Dvina_03795), galE (Dvina_04605), Dvina_41900, Dvina_43570, Dvina_43670.

Further reactions
- D-Tagatose 6-phosphate <=> D-Tagatose 1,6-bisphosphate. D-Tagatose 6-phosphate + ATP <=> D-Tagatose 1,6-bisphosphate + ADP (R03236, EC 2.7.1.11). Catalysed by 6-phosphofructokinase 1: Dvina_15280; ATP-dependent phosphofructokinase / diphosphate-dependent phosphofructokinase: Dvina_44550.
- D-Tagatose 6-phosphate <=> D-Tagatose 1,6-bisphosphate. CTP + D-Tagatose 6-phosphate <=> CDP + D-Tagatose 1,6-bisphosphate (R03237, EC 2.7.1.11). Catalysed by 6-phosphofructokinase 1: Dvina_15280.
- D-Tagatose 6-phosphate <=> D-Tagatose 1,6-bisphosphate. UTP + D-Tagatose 6-phosphate <=> UDP + D-Tagatose 1,6-bisphosphate (R03238, EC 2.7.1.11). Catalysed by 6-phosphofructokinase 1: Dvina_15280.
- D-Tagatose 6-phosphate <=> D-Tagatose 1,6-bisphosphate. ITP + D-Tagatose 6-phosphate <=> IDP + D-Tagatose 1,6-bisphosphate (R03239, EC 2.7.1.11). Catalysed by 6-phosphofructokinase 1: Dvina_15280.
- D-Galactose <=> D-Tagatose (R13545, EC 5.3.1.4). Catalysed by L-arabinose isomerase: araA (Dvina_28030).
- Lactose => alpha-D-Glucose + D-Galactose. Lactose + H2O <=> alpha-D-Glucose + D-Galactose (R01678, EC 3.2.1.23). Catalysed by beta-galactosidase: Dvina_21180.
- alpha-D-Glucose <=> alpha-D-Glucose 6-phosphate. ATP + alpha-D-Glucose <=> ADP + alpha-D-Glucose 6-phosphate (R01786, EC 2.7.1.2). Catalysed by glucokinase: Dvina_02655, Dvina_40160, Dvina_43265, Dvina_44615.
- Galactan => D-Galactose. Galactan + H2O <=> D-Galactose + Galactan (R01105, EC 3.2.1.23). Catalysed by beta-galactosidase: Dvina_21180; beta-galactosidase: Dvina_25125.
- alpha-D-Galactosyl-(1->3)-1D-myo-inositol <=> D-Galactose + myo-Inositol. alpha-D-Galactosyl-(1->3)-1D-myo-inositol + H2O <=> myo-Inositol + D-Galactose (R01194, EC 3.2.1.22). Catalysed by alpha-galactosidase: Dvina_10475; alpha-galactosidase: Dvina_14990, Dvina_19195, Dvina_23225, Dvina_24360, Dvina_24430, Dvina_37955, Dvina_45550.
- Raffinose => Sucrose. Raffinose + H2O <=> D-Galactose + Sucrose (R01103, EC 3.2.1.22). Catalysed by alpha-galactosidase: Dvina_10475; alpha-galactosidase: Dvina_14990, Dvina_19195, Dvina_23225, Dvina_24360, Dvina_24430, Dvina_37955, Dvina_45550.
- Sucrose => D-Glucose + D-Fructose. Sucrose + H2O <=> D-Fructose + D-Glucose (R00801, EC 3.2.1.20). Catalysed by alpha-glucosidase: Dvina_04650, Dvina_26975, Dvina_27000, Dvina_28675, Dvina_47145, Dvina_47280.
- Melibiose => D-Galactose + D-Glucose. Melibiose + H2O <=> D-Galactose + D-Glucose (R01101, EC 3.2.1.22). Catalysed by alpha-galactosidase: Dvina_10475; alpha-galactosidase: Dvina_14990, Dvina_19195, Dvina_23225, Dvina_24360, Dvina_24430, Dvina_37955, Dvina_45550.
- Stachyose => D-Galactose + Raffinose. Stachyose + H2O <=> Raffinose + D-Galactose (R03634, EC 3.2.1.22). Catalysed by alpha-galactosidase: Dvina_10475; alpha-galactosidase: Dvina_14990, Dvina_19195, Dvina_23225, Dvina_24360, Dvina_24430, Dvina_37955, Dvina_45550.
- D-Gal alpha 1->6D-Gal alpha 1->6D-Glucose => Melibiose + D-Galactose. D-Gal alpha 1->6D-Gal alpha 1->6D-Glucose + H2O <=> D-Galactose + Melibiose (R05549, EC 3.2.1.22). Catalysed by alpha-galactosidase: Dvina_10475; alpha-galactosidase: Dvina_14990, Dvina_19195, Dvina_23225, Dvina_24360, Dvina_24430, Dvina_37955, Dvina_45550.
- D-Glucose 1-phosphate <=> UDP-glucose. UTP + D-Glucose 1-phosphate <=> Diphosphate + UDP-glucose (R00289, EC 2.7.7.9). Catalysed by UTP--glucose-1-phosphate uridylyltransferase: Dvina_04195.
- D-Glucose 1-phosphate <=> alpha-D-Glucose 6-phosphate (R00959, EC 5.4.2.2). Catalysed by phosphoglucomutase: Dvina_27155.
- 3-beta-D-Galactosyl-sn-glycerol <=> Glycerol + D-Galactose. 3-beta-D-Galactosyl-sn-glycerol + H2O <=> D-Galactose + Glycerol (R01104, EC 3.2.1.22). Catalysed by alpha-galactosidase: Dvina_10475; alpha-galactosidase: Dvina_14990, Dvina_19195, Dvina_23225, Dvina_24360, Dvina_24430, Dvina_37955, Dvina_45550.
- Epimelibiose <=> D-Mannose + D-Galactose. Epimelibiose + H2O <=> D-Mannose + D-Galactose (R01329, EC 3.2.1.22). Catalysed by alpha-galactosidase: Dvina_10475; alpha-galactosidase: Dvina_14990, Dvina_19195, Dvina_23225, Dvina_24360, Dvina_24430, Dvina_37955, Dvina_45550.
- Melibiitol <=> D-Sorbitol + D-Galactose. Melibiitol + H2O <=> D-Sorbitol + D-Galactose (R02926, EC 3.2.1.22). Catalysed by alpha-galactosidase: Dvina_10475; alpha-galactosidase: Dvina_14990, Dvina_19195, Dvina_23225, Dvina_24360, Dvina_24430, Dvina_37955, Dvina_45550.

The pathway described above: Galactose metabolism - Dactylosporangium vinaceum NRRL B-16297
KEGG pathway dvc00052
Class: Metabolism > Carbohydrate metabolism

Modules complete in this genome
- Galactose degradation, Leloir pathway, galactose => alpha-D-glucose-1P (M00632)
- UDP-Gal biosynthesis, Gal => UDP-Gal (M00554)
